MapMan bin: Lipid metabolism > lipid A biosynthesis > UDP-3-O-(3-hydroxymyristoyl)glucosamine N-acyltransferase (LpxD)
Species: Ananas comosus
Database: MapMan bin assignment (PLAZA 5.0)
Identifier: 5.6.3
Parent bin: Lipid metabolism > lipid A biosynthesis

Genes assigned to this bin (1):
- Aco006618
